Organism: Paraburkholderia acidisoli. Proteins placed by automatic annotation (unreviewed entries).

Member: thymidylate synthase (EC 2.1.1.45). Genes: thyA (FAZ98_09550, A0A7Z2GHL0)
  dUMP + (6R)-5,10-methylene-5,6,7,8-tetrahydrofolate = 7,8-dihydrofolate + dTMP [RHEA:12104]

Pathway: dTTP biosynthesis (pyrimidine metabolism) in Paraburkholderia acidisoli.
